A KEGG organism pathway
Organism: Microvirga terrae (Prokaryotes > Bacteria > Alphaproteobacteria > Microvirga)
The steps and any description are KEGG's general ones. This genome's genes are matched to them by orthology.
Only part of this genome's gene assignments is listed here.

Reactions
- Perillyl aldehyde => Perillic acid. Perillyl aldehyde + H2O + NAD+ <=> Perillic acid + NADH + H+ (R06366, EC 1.2.1.3). Catalysed by aldehyde dehydrogenase (NAD+): HPT29_016180.

The pathway described above: Limonene and pinene degradation - Microvirga terrae
KEGG pathway mtez00903
Class: Metabolism > Metabolism of terpenoids and polyketides
